Organism: Solanum lycopersicum
Source: MapMan bin assignment (MapMan store resource 539)

Heterodimer (7):
- Solyc02g085940
- LOC543974 (ribulose bisphosphate carboxylase small chain 2A, chloroplastic)
- rbcS1 (ribulose bisphosphate carboxylase small chain 1, chloroplastic)
- Solyc00g500063
- LOC101257875 (ribulose bisphosphate carboxylase small subunit, chloroplastic-like)
- rbcL (ribulose-1,5-bisphosphate carboxylase/oxygenase large subunit)
- RBCS4 (ribulose bisphosphate carboxylase small chain 3B, chloroplastic-like)

Assembly (16):
- Cpn21 (chaperonin 21 precursor)
- LOC101246564 (chaperonin-like RbcX protein 2, chloroplastic)
- LOC101246758 (10 kDa chaperonin 1, chloroplastic)
- LOC101249788 (chaperonin-like RbcX protein 2, chloroplastic)
- LOC101253117 (ruBisCO large subunit-binding protein subunit beta, chloroplastic)
- LOC101257241 (protein BUNDLE SHEATH DEFECTIVE 2, chloroplastic)
- LOC101259035 (ruBisCO large subunit-binding protein subunit beta, chloroplastic)
- LOC101259113 (chaperonin 60 subunit alpha 2, chloroplastic)
- LOC101265242 (ruBisCO large subunit-binding protein subunit alpha, chloroplastic)
- LOC101266598 (ruBisCO large subunit-binding protein subunit alpha)
- Solyc02g081060
- Solyc03g094175
- Solyc03g094177
- Solyc05g010240
- Solyc11g006060
- Solyc12g009250

Regulation (8):
LOC101250725, LOC101247926, LOC101259632, LOC101249777, LOC101264031, Solyc05g013150, Solyc01g111020, LOC101257160

MapMan bin: Photosynthesis > calvin cycle > ribulose-1,5-bisphosphat carboxylase/oxygenase (RuBisCo) activity
Identifier: 1.2.1
Parent bin: Photosynthesis > calvin cycle
Child terms with annotated genes: Photosynthesis > calvin cycle > ribulose-1,5-bisphosphat carboxylase/oxygenase (RuBisCo) activity > RuBisCo heterodimer (7); Photosynthesis > calvin cycle > ribulose-1,5-bisphosphat carboxylase/oxygenase (RuBisCo) activity > RuBisCo assembly (16); Photosynthesis > calvin cycle > ribulose-1,5-bisphosphat carboxylase/oxygenase (RuBisCo) activity > RuBisCo regulation (8)
